L-histidine biosynthesis in Glaciihabitans tibetensis

Class: Amino-acid biosynthesis. Proteins placed by automatic annotation (unreviewed entries).

Sub-pathway: L-histidine from 5-phospho-alpha-D-ribose 1-diphosphate
Step 1 of 9: ATP phosphoribosyltransferase (EC 2.4.2.17). Genes: hisG (B0I08_101529, A0A2T0VJL5)
  1-(5-phospho-beta-D-ribosyl)-ATP + diphosphate = 5-phospho-alpha-D-ribose 1-diphosphate + ATP [RHEA:18473]
Step 2 of 9: phosphoribosyl-ATP diphosphatase (EC 3.6.1.31). Genes: hisE (B0I08_101528, A0A2T0VJM7)
  1-(5-phospho-beta-D-ribosyl)-ATP + H2O = 1-(5-phospho-beta-D-ribosyl)-5'-AMP + diphosphate + H(+) [RHEA:22828]
Step 3 of 9: phosphoribosyl-AMP cyclohydrolase (EC 3.5.4.19); phosphoribosyl-ATP diphosphatase (EC 3.6.1.31). Genes: hisI (B0I08_101531, A0A2T0VJJ0)
  1-(5-phospho-beta-D-ribosyl)-5'-AMP + H2O = 1-(5-phospho-beta-D-ribosyl)-5-[(5-phospho-beta-D-ribosylamino)methylideneamino]imidazole-4-carboxamide [RHEA:20049]
  1-(5-phospho-beta-D-ribosyl)-ATP + H2O = 1-(5-phospho-beta-D-ribosyl)-5'-AMP + diphosphate + H(+) [RHEA:22828]
Step 4 of 9: 1-(5-phosphoribosyl)-5-[(5-phosphoribosylamino)methylideneamino]imidazole-4-carboxamide isomerase (EC 5.3.1.16). Genes: hisA (B0I08_102408, A0A2T0VHT9)
  1-(5-phospho-beta-D-ribosyl)-5-[(5-phospho-beta-D-ribosylamino)methylideneamino]imidazole-4-carboxamide = 5-[(5-phospho-1-deoxy-D-ribulos-1-ylimino)methylamino]-1-(5-phospho-beta-D-ribosyl)imidazole-4-carboxamide [RHEA:15469]
Step 5 of 9: imidazole glycerol-phosphate synthase (EC 4.3.2.10). Genes: hisF (B0I08_101530, A0A2T0VJV0)
  5-[(5-phospho-1-deoxy-D-ribulos-1-ylimino)methylamino]-1-(5-phospho-beta-D-ribosyl)imidazole-4-carboxamide + L-glutamine = D-erythro-1-(imidazol-4-yl)glycerol 3-phosphate + 5-amino-1-(5-phospho-beta-D-ribosyl)imidazole-4-carboxamide + L-glutamate + H(+) [RHEA:24793]
Step 5 of 9: imidazole glycerol-phosphate synthase (EC 4.3.2.10); glutaminase (EC 3.5.1.2). Genes: hisH (B0I08_102407, A0A2T0VHQ7)
  5-[(5-phospho-1-deoxy-D-ribulos-1-ylimino)methylamino]-1-(5-phospho-beta-D-ribosyl)imidazole-4-carboxamide + L-glutamine = D-erythro-1-(imidazol-4-yl)glycerol 3-phosphate + 5-amino-1-(5-phospho-beta-D-ribosyl)imidazole-4-carboxamide + L-glutamate + H(+) [RHEA:24793]
  L-glutamine + H2O = L-glutamate + NH4(+) [RHEA:15889]
Step 6 of 9: imidazoleglycerol-phosphate dehydratase (EC 4.2.1.19). Genes: hisB (B0I08_102406, A0A2T0VHP0)
  D-erythro-1-(imidazol-4-yl)glycerol 3-phosphate = 3-(imidazol-4-yl)-2-oxopropyl phosphate + H2O [RHEA:11040]
Step 7 of 9: histidinol-phosphate transaminase (EC 2.6.1.9). Genes: hisC (B0I08_102405, A0A2T0VHN6)
  L-histidinol phosphate + 2-oxoglutarate = 3-(imidazol-4-yl)-2-oxopropyl phosphate + L-glutamate [RHEA:23744]
Step 9 of 9: histidinol dehydrogenase (EC 1.1.1.23). Genes: hisD (B0I08_104216, A0A2T0VEB1)
  L-histidinol + 2 NAD(+) + H2O = L-histidine + 2 NADH + 3 H(+) [RHEA:20641]
